renin-angiotensin cascade pathway
Chlorocebus sabaeus, Rat Genome Database Pathway Ontology annotations

The renin-angiotensin cascade (RAS) generates a number of bioactive peptides with diverse physiological and pathophysiological functions. RAS exerts vasoconstriction, vasodilation or vascular remodeling, cell proliferation or anti-proliferation effects, depending on which angiotensin peptide generates the signaling. Some of these features are also shared by the kallikrein-kinin system (KKS); the two systems can interact and cross-talk.

Identifier: PW:0000492
Parent terms: is a peptide and protein hormone metabolic pathway; part of cardiovascular system homeostasis pathway
Child terms with annotated genes: angiotensin signaling pathway (39)
Evidence codes: ISO sequence orthology

Genes annotated directly (15):
- ACE2 (angiotensin converting enzyme 2): ISO PMID:15638741
- AGT (angiotensinogen): ISO PMID:11282364; ISO PMID:15638741
- AGTR1 (angiotensin II receptor type 1): ISO PMID:16141358
- AGTR2 (angiotensin II receptor type 2): ISO PMID:15158138
- ANPEP (alanyl aminopeptidase, membrane): ISO PMID:15638741; ISO PMID:16537183
- ATP6AP2 (ATPase H+ transporting accessory protein 2): ISO PMID:18376005
- CMA1 (chymase 1): ISO PMID:15638741
- ENPEP (glutamyl aminopeptidase): ISO PMID:15638741; ISO PMID:16537183
- IGF2R (insulin like growth factor 2 receptor): ISO PMID:11247783; ISO PMID:16672920
- LNPEP (leucyl and cystinyl aminopeptidase): ISO PMID:11282364; ISO PMID:15687842
- MAS1 (MAS1 proto-oncogene, G protein-coupled receptor): ISO PMID:15687842
- MME (membrane metalloendopeptidase): ISO PMID:10642323; ISO PMID:15638741
- REN (renin): ISO PMID:11247783; ISO PMID:15638741
- RENBP (renin binding protein): ISO PMID:11726282
- RNPEP (arginyl aminopeptidase): ISO PMID:16537183

Further genes annotated to more specific terms (28):
- GNAQ (G protein subunit alpha q)
- ARAP1 (ArfGAP with RhoGAP domain, ankyrin repeat and PH domain 1)
- CNKSR1 (connector enhancer of kinase suppressor of Ras 1)
- JAK2 (Janus kinase 2)
- GRK5 (G protein-coupled receptor kinase 5)
- GNAI3 (G protein subunit alpha i3)
- ARRB1 (arrestin beta 1)
- OLR1 (oxidized low density lipoprotein receptor 1)
- GRK3 (G protein-coupled receptor kinase 3)
- ARRB2 (arrestin beta 2)
- RGS2 (regulator of G protein signaling 2)
- GNAI2 (G protein subunit alpha i2)
- ERBB3 (erb-b2 receptor tyrosine kinase 3)
- DUSP1 (dual specificity phosphatase 1)
- TIMP3 (TIMP metallopeptidase inhibitor 3)
- TYK2 (tyrosine kinase 2)
- PDPK1 (3-phosphoinositide dependent protein kinase 1)
- SLC9A6 (solute carrier family 9 member A6)
- PTPN6 (protein tyrosine phosphatase non-receptor type 6)
- ZBTB16 (zinc finger and BTB domain containing 16)
- GRK6 (G protein-coupled receptor kinase 6)
- LOC103242710 (C-C motif chemokine 2)
- GRK2 (G protein-coupled receptor kinase 2)
- PLA2G6 (phospholipase A2 group VI)
- PRKCZ (protein kinase C zeta)
- MTUS1 (microtubule associated scaffold protein 1)
- GNA11 (G protein subunit alpha 11)
- AGTRAP (angiotensin II receptor associated protein)
